Organism: Lotus japonicus
Source: MapMan bin assignment (PLAZA 5.0)

Core components (5):
Lj6g0023887, Lj1g0012496, Lj6g0012574, Lj5g0018401, Lj4g0023570

Components (15):
Lj2g0021533, Lj3g0000626, Lj4g0008043, Lj3g0024359, Lj3g0026495, Lj6g0004744, Lj2g0008107, Lj5g0024759, Lj2g0023321, Lj3g0018695, Lj5g0027913, Lj6g0027942, Lj1g0024033, LjContig00310g0016293, Lj5g0008246

Recruitment to (1):
Lj1g0007461

MapMan bin: RNA processing > pre-mRNA splicing > spliceosome-associated non-snRNP MOS4-associated complex (MAC)
Identifier: 16.2.5
Parent bin: RNA processing > pre-mRNA splicing
Child terms with annotated genes: RNA processing > pre-mRNA splicing > spliceosome-associated non-snRNP MOS4-associated complex (MAC) > core components (5); RNA processing > pre-mRNA splicing > spliceosome-associated non-snRNP MOS4-associated complex (MAC) > associated components (15); RNA processing > pre-mRNA splicing > spliceosome-associated non-snRNP MOS4-associated complex (MAC) > recruitment to spliceosome (1)
